# Amino sugar and nucleotide sugar metabolism - Dactylosporangium aurantiacum
KEGG pathway daur00520
Organism: Dactylosporangium aurantiacum (Prokaryotes > Bacteria > Actinomycetota > Dactylosporangium)
Projected from a reference pathway through KEGG orthologs, so not all of it need apply to this organism.
Class: Metabolism > Glycan biosynthesis and metabolism

UDP-MurNAc biosynthesis, Fru-6P => UDP-MurNAc (module M00995, complete in this genome):
(1) D-Fructose 6-phosphate => D-Glucosamine 6-phosphate. L-Glutamine + D-Fructose 6-phosphate <=> L-Glutamate + D-Glucosamine 6-phosphate (R00768, EC 2.6.1.16). Catalysed by glutamine---fructose-6-phosphate transaminase (isomerizing): Daura_05240.
(2) D-Glucosamine 6-phosphate <=> alpha-D-Glucosamine 1-phosphate. alpha-D-Glucosamine 1-phosphate <=> D-Glucosamine 6-phosphate (R02060, EC 5.4.2.10). Catalysed by phosphoglucosamine mutase: Daura_47860.
(3) alpha-D-Glucosamine 1-phosphate => N-Acetyl-alpha-D-glucosamine 1-phosphate. Acetyl-CoA + alpha-D-Glucosamine 1-phosphate <=> CoA + N-Acetyl-alpha-D-glucosamine 1-phosphate (R05332, EC 2.3.1.157). Catalysed by bifunctional UDP-N-acetylglucosamine pyrophosphorylase / glucosamine-1-phosphate N-acetyltransferase: glmU (Daura_04265).
(4) N-Acetyl-alpha-D-glucosamine 1-phosphate => UDP-N-acetyl-alpha-D-glucosamine. UTP + N-Acetyl-alpha-D-glucosamine 1-phosphate <=> Diphosphate + UDP-N-acetyl-alpha-D-glucosamine (R00416, EC 2.7.7.23). Catalysed by bifunctional UDP-N-acetylglucosamine pyrophosphorylase / glucosamine-1-phosphate N-acetyltransferase: glmU.
(5) UDP-N-acetyl-alpha-D-glucosamine => UDP-N-acetyl-3-(1-carboxyvinyl)-D-glucosamine. Phosphoenolpyruvate + UDP-N-acetyl-alpha-D-glucosamine <=> UDP-N-acetyl-3-(1-carboxyvinyl)-D-glucosamine + Orthophosphate (R00660, EC 2.5.1.7). Catalysed by UDP-N-acetylglucosamine 1-carboxyvinyltransferase: murA (Daura_06755), murA (Daura_43260).
(6) UDP-N-acetyl-3-(1-carboxyvinyl)-D-glucosamine => UDP-N-acetylmuramate. UDP-N-acetylmuramate + NAD+ <=> UDP-N-acetyl-3-(1-carboxyvinyl)-D-glucosamine + NADH + H+ (R03191, EC 1.3.1.98). Catalysed by UDP-N-acetylmuramate dehydrogenase: Daura_03160. Alternatively: UDP-N-acetylmuramate + NADP+ <=> UDP-N-acetyl-3-(1-carboxyvinyl)-D-glucosamine + NADPH + H+ (R03192, EC 1.3.1.98). Catalysed by UDP-N-acetylmuramate dehydrogenase: Daura_03160.

UDP-Glc biosynthesis, Glc => UDP-Glc (module M00549, complete in this genome):
(1) alpha-D-Glucose => alpha-D-Glucose 6-phosphate. ATP + alpha-D-Glucose <=> ADP + alpha-D-Glucose 6-phosphate (R01786, EC 2.7.1.2). Catalysed by glucokinase: Daura_02390, Daura_19155, Daura_35985, Daura_43060. Alternatively: Polyphosphate + alpha-D-Glucose <=> Polyphosphate + alpha-D-Glucose 6-phosphate (R02189, EC 2.7.1.63). Catalysed by polyphosphate glucokinase: Daura_33670, Daura_39305.
(2) alpha-D-Glucose 6-phosphate <=> D-Glucose 1-phosphate. D-Glucose 1-phosphate <=> alpha-D-Glucose 6-phosphate (R00959, EC 5.4.2.2). Catalysed by phosphoglucomutase: pgm (Daura_26000).
(3) D-Glucose 1-phosphate <=> UDP-glucose. UTP + D-Glucose 1-phosphate <=> Diphosphate + UDP-glucose (R00289, EC 2.7.7.9). Catalysed by UTP--glucose-1-phosphate uridylyltransferase: Daura_03795.

GDP-Man biosynthesis, Fru-6P => GDP-Man (module M01000, complete in this genome):
(1) D-Fructose 6-phosphate <=> D-Mannose 6-phosphate. D-Mannose 6-phosphate <=> D-Fructose 6-phosphate (R00772, EC 5.3.1.8). Catalysed by mannose-6-phosphate isomerase: manA (Daura_46840).
(2) D-Mannose 6-phosphate <=> D-Mannose 1-phosphate (R01818, EC 5.4.2.8). Catalysed by phosphomannomutase: Daura_04475, Daura_46860.
(3) D-Mannose 1-phosphate <=> GDP-mannose. GTP + D-Mannose 1-phosphate <=> Diphosphate + GDP-mannose (R00885, EC 2.7.7.13). Catalysed by mannose-1-phosphate guanylyltransferase: Daura_23775; mannose-1-phosphate guanylyltransferase: Daura_46990.

UDP-Gal biosynthesis, Gal => UDP-Gal (module M00554, complete in this genome):
(1) alpha-D-Galactose => alpha-D-Galactose 1-phosphate. ATP + alpha-D-Galactose <=> ADP + alpha-D-Galactose 1-phosphate (R01092, EC 2.7.1.6). Catalysed by galactokinase: galK (Daura_43855).
(2) alpha-D-Galactose 1-phosphate <=> UDP-alpha-D-galactose. UDP-glucose + alpha-D-Galactose 1-phosphate <=> D-Glucose 1-phosphate + UDP-alpha-D-galactose (R00955, EC 2.7.7.12). Catalysed by UDPglucose--hexose-1-phosphate uridylyltransferase: galT (Daura_43850).

Further reactions:
* UDP-glucose => UDP-glucuronate. UDP-glucose + H2O + 2 NAD+ <=> UDP-glucuronate + 2 NADH + 2 H+ (R00286, EC 1.1.1.22). Catalysed by UDPglucose 6-dehydrogenase: Daura_44310, Daura_47085.
* UDP-glucose <=> UDP-alpha-D-galactose (R00291, EC 5.1.3.2). Catalysed by UDP-glucose 4-epimerase: Daura_03305, galE (Daura_03390), galE (Daura_04310), galE (Daura_11910), galE (Daura_15900).
* UDP-N-acetyl-alpha-D-glucosamine <=> UDP-N-acetyl-D-mannosamine (R00420, EC 5.1.3.14). Catalysed by UDP-N-acetylglucosamine 2-epimerase (non-hydrolysing): wecB (Daura_10725).
* Chitin => N-Acetyl-D-glucosamine. Chitin + H2O <=> N-Acetyl-D-glucosamine + Chitin (R01206, EC 3.2.1.14). Catalysed by chitinase: Daura_03720, Daura_19230, Daura_34090, Daura_38180, Daura_39340, Daura_49195.
* N-Acetyl-D-mannosamine 6-phosphate <=> N-Acetyl-D-glucosamine 6-phosphate. N-Acetyl-D-glucosamine 6-phosphate <=> N-Acetyl-D-mannosamine 6-phosphate (R02087, EC 5.1.3.9). Catalysed by N-acylglucosamine-6-phosphate 2-epimerase: Daura_35970.
* N-Acetyl-D-glucosamine 6-phosphate => D-Glucosamine 6-phosphate. N-Acetyl-D-glucosamine 6-phosphate + H2O <=> D-Glucosamine 6-phosphate + Acetate (R02059, EC 3.5.1.25). Catalysed by N-acetylglucosamine-6-phosphate deacetylase: nagA (Daura_02385).
* Chitosan => D-Glucosaminide. Chitosan + H2O <=> D-Glucosaminide + Chitosan (R02833, EC 3.2.1.132). Catalysed by chitosanase: Daura_33040.
* Chitin => Chitobiose. Chitin + H2O <=> Chitobiose + Chitin (R02334, EC 3.2.1.14). Catalysed by chitinase: Daura_03720, Daura_19230, Daura_34090, Daura_38180, Daura_39340, Daura_49195.
* Chitobiose => N-Acetyl-D-glucosamine. Chitobiose + H2O <=> 2 N-Acetyl-D-glucosamine (R00022, EC 3.2.1.52). Catalysed by beta-N-acetylhexosaminidase: Daura_07035, Daura_16635, Daura_49045; hexosaminidase: Daura_21500, Daura_41485.
* N-Acetylmuramic acid 6-phosphate <=> N-Acetyl-D-glucosamine 6-phosphate. (R)-Lactate + N-Acetyl-D-glucosamine 6-phosphate <=> N-Acetylmuramic acid 6-phosphate + H2O (R08555, EC 4.2.1.126). Catalysed by N-acetylmuramic acid 6-phosphate etherase: murQ (Daura_12645), Daura_30910.
* alpha-D-Glucose 6-phosphate <=> beta-D-Fructose 6-phosphate (R02740, EC 5.3.1.9). Catalysed by glucose-6-phosphate isomerase: pgi (Daura_15005).
* alpha-D-Glucose 6-phosphate <=> D-Fructose 6-phosphate (R13199, EC 5.3.1.9). Catalysed by glucose-6-phosphate isomerase: pgi.
* D-Glucose 1-phosphate <=> ADP-glucose. ATP + D-Glucose 1-phosphate <=> Diphosphate + ADP-glucose (R00948, EC 2.7.7.27). Catalysed by glucose-1-phosphate adenylyltransferase: glgC (Daura_36545).
* D-Glucose 1-phosphate <=> CDP-glucose. CTP + D-Glucose 1-phosphate <=> Diphosphate + CDP-glucose (R00956, EC 2.7.7.33). Catalysed by glucose-1-phosphate cytidylyltransferase: Daura_06930.
* D-Glucose 1-phosphate => dTDP-glucose. dTTP + D-Glucose 1-phosphate <=> Diphosphate + dTDP-glucose (R02328, EC 2.7.7.24). Catalysed by glucose-1-phosphate thymidylyltransferase: rfbA (Daura_36910), Daura_37935.
* 1,4-beta-D-Xylan => D-Xylose. D-Xylose + 1,4-beta-D-Xylan <=> 1,4-beta-D-Xylan + H2O (R01433, EC 3.2.1.37). Catalysed by xylan 1,4-beta-xylosidase: Daura_18560, Daura_34610.
* Arabinan => L-Arabinose. Arabinan + H2O <=> Arabinan + L-Arabinose (R01762, EC 3.2.1.55). Catalysed by alpha-L-arabinofuranosidase: Daura_15700; arabinoxylan arabinofuranohydrolase: Daura_32160; non-reducing end alpha-L-arabinofuranosidase: Daura_24045, Daura_25415, Daura_32075.
* D-Fructose => D-Fructose 6-phosphate. ATP + D-Fructose <=> ADP + D-Fructose 6-phosphate (R00760, EC 2.7.1.4). Catalysed by fructokinase: Daura_15805.

Modules complete in this genome:
* UDP-Glc biosynthesis, Glc => UDP-Glc (M00549)
* UDP-Gal biosynthesis, Gal => UDP-Gal (M00554)
* UDP-GlcNAc biosynthesis, prokaryotes, Fru-6P => UDP-GlcNAc (M00909)
* UDP-MurNAc biosynthesis, Fru-6P => UDP-MurNAc (M00995)
* GDP-Man biosynthesis, Fru-6P => GDP-Man (M01000)
